C5-Branched dibasic acid metabolism - Pseudomonas entomophila
KEGG pathway pen00660
Organism: Pseudomonas entomophila (Prokaryotes > Bacteria > other Gammaproteobacteria > Pseudomonas)
Derived from the reference map by orthology, which does not show that the pathway is active here.
Class: Metabolism > Carbohydrate metabolism

## Isoleucine biosynthesis, pyruvate => 2-oxobutanoate (module M00535, partly present)
1) Pyruvate => (R)-2-Methylmalate. Reaction R07399. No gene is listed for this step.
2) (R)-2-Methylmalate <=> 2-Methylmaleate. (R)-2-Methylmalate <=> 2-Methylmaleate + H2O (R03896, EC 4.2.1.35). Catalysed by 3-isopropylmalate/(R)-2-methylmalate dehydratase large subunit: leuC (PSEEN1650); 3-isopropylmalate/(R)-2-methylmalate dehydratase small subunit: leuD (PSEEN1651).
3) 2-Methylmaleate <=> D-erythro-3-Methylmalate. 2-Methylmaleate + H2O <=> D-erythro-3-Methylmalate (R03898, EC 4.2.1.35). Catalysed by 3-isopropylmalate/(R)-2-methylmalate dehydratase large subunit: leuC; 3-isopropylmalate/(R)-2-methylmalate dehydratase small subunit: leuD.
4) D-erythro-3-Methylmalate <=> 2-Oxobutanoate. 2-Oxobutanoate + CO2 + NADH + H+ <=> D-erythro-3-Methylmalate + NAD+ (R00994, EC 1.1.1.85). Catalysed by 3-isopropylmalate dehydrogenase: leuB (PSEEN1652).

## Further reactions
* Pyruvate => (S)-2-Acetolactate. (S)-2-Acetolactate + CO2 <=> 2 Pyruvate (R00226, EC 2.2.1.6). Catalysed by acetolactate synthase I/II/III large subunit: PSEEN1319, PSEEN4350, ilvI (PSEEN4711); acetolactate synthase I/III small subunit: ilvH (PSEEN4710).
* Itaconate <=> Itaconyl-CoA. ATP + Itaconate + CoA <=> ADP + Orthophosphate + Itaconyl-CoA (R02404, EC 6.2.1.5). Catalysed by succinyl-CoA synthetase alpha subunit: sucD (PSEEN3635); succinyl-CoA synthetase beta subunit: sucC (PSEEN3636).

## Compounds on the reference map, across all species
Pyruvate; Acetyl-CoA; L-Glutamate; 2-Oxoglutarate; Acetate; Glyoxylate; Propanoyl-CoA; 2-Oxobutanoate; cis-Aconitate; Itaconate; Itaconyl-CoA; 4-Methylene-L-glutamate; (R)-Acetoin; (3S)-Citramalyl-CoA; 4-Methylene-L-glutamine; Mesaconate; 2-Methylmaleate; trans-Aconitate; (R)-2-Methylmalate; (S)-2-Methylmalate; 2-Hydroxyglutarate; Propanoyl phosphate; L-threo-3-Methylaspartate; (S)-2-Acetolactate; L-erythro-3-Methylmalyl-CoA; 2-Methylfumaryl-CoA; L-threo-3-Methylmalate; Methyloxaloacetate; D-threo-3-Methylmalate; D-erythro-3-Methylmalate; Parapyruvate; 4-Hydroxy-4-methylglutamate; 4-Methylene-2-oxoglutarate; 4-Methyl-L-glutamate; 2-Hydroxyparaconate

## Related pathways
* Glycolysis / Gluconeogenesis; Citrate cycle (TCA cycle); Alanine, aspartate and glutamate metabolism; Valine, leucine and isoleucine biosynthesis; Pyruvate metabolism; Propanoate metabolism; Nicotinate and nicotinamide metabolism
